Organism: Canis lupus familiaris. Proteins placed by automatic annotation (unreviewed entries).

Sub-pathway: L-cysteine from L-homocysteine and L-serine
Step 1 of 2: cystathionine beta-synthase (EC 4.2.1.22). Genes: CBS (A0A8I3P3F4)
  L-homocysteine + L-serine = L,L-cystathionine + H2O [RHEA:10112]
Step 2 of 2: cystathionine gamma-lyase (EC 4.4.1.1); homocysteine desulfhydrase (EC 4.4.1.2). Genes: CTH (A0A8I3NI47)
  L,L-cystathionine + H2O = 2-oxobutanoate + L-cysteine + NH4(+) [RHEA:14005]
  L-homoserine = 2-oxobutanoate + NH4(+) [RHEA:24923]
  L-homocysteine + H2O = 2-oxobutanoate + hydrogen sulfide + NH4(+) + H(+) [RHEA:14501]
  L-cysteine + H2O = hydrogen sulfide + pyruvate + NH4(+) + H(+) [RHEA:24931]
  L-selenocystathionine + H2O = L-selenocysteine + 2-oxobutanoate + NH4(+) [RHEA:31151]

Pathway: L-cysteine biosynthesis (amino-acid biosynthesis) in Canis lupus familiaris.
